# Cell cycle organisation > organellar DNA replication > DNA primase and helicase (TWINKLE)

Organism: Brassica napus
Source: MapMan bin assignment (PLAZA 5.0)

Genes assigned to this bin (2):
- A09p35720
- C05p29740

Identifier: 13.5.2
Parent bin: Cell cycle organisation > organellar DNA replication
